L-methionine biosynthesis via salvage pathway in Frateuria terrea

Class: Amino-acid biosynthesis. Proteins placed by automatic annotation (unreviewed entries).

Sub-pathway: L-methionine from S-methyl-5-thio-alpha-D-ribose 1-phosphate
Step 1 of 6: S-methyl-5-thioribose-1-phosphate isomerase (EC 5.3.1.23). Genes: mtnA (SAMN04487997_1664, A0A1H6TK68)
  5-(methylsulfanyl)-alpha-D-ribose 1-phosphate = 5-(methylsulfanyl)-D-ribulose 1-phosphate [RHEA:19989]
  5-deoxy-alpha-D-ribose 1-phosphate = 5-deoxy-D-ribulose 1-phosphate [RHEA:61296]
Step 2 of 6: methylthioribulose 1-phosphate dehydratase (EC 4.2.1.109). Genes: mtnB (SAMN04487997_1775, A0A1H6U8U1)
  5-(methylsulfanyl)-D-ribulose 1-phosphate = 5-methylsulfanyl-2,3-dioxopentyl phosphate + H2O [RHEA:15549]
Step 3 of 6: acireductone synthase (EC 3.1.3.77). Genes: mtnC (SAMN04487997_1773, A0A1H6U7G7)
  5-methylsulfanyl-2,3-dioxopentyl phosphate + H2O = 1,2-dihydroxy-5-(methylsulfanyl)pent-1-en-3-one + phosphate [RHEA:21700]
Step 5 of 6: acireductone dioxygenase (Ni(2+)-requiring) (EC 1.13.11.53); acireductone dioxygenase (Fe(2+)-requiring) (EC 1.13.11.54). Genes: mtnD (SAMN04487997_1774, A0A1H6U7I6)
  1,2-dihydroxy-5-(methylsulfanyl)pent-1-en-3-one + O2 = 3-(methylsulfanyl)propanoate + CO + formate + 2 H(+) [RHEA:14161]
  1,2-dihydroxy-5-(methylsulfanyl)pent-1-en-3-one + O2 = 4-methylsulfanyl-2-oxobutanoate + formate + 2 H(+) [RHEA:24504]
